# Glycerophospholipid metabolism - Candidatus Lokiarchaeum sp. GC14_75
KEGG pathway loki00564
Organism: Candidatus Lokiarchaeum sp. GC14_75 (Prokaryotes > Archaea > Promethearchaeota > Lokiarchaeum)
Projected from a reference pathway through KEGG orthologs, so not all of it need apply to this organism.
Class: Metabolism > Lipid metabolism

Reactions:
* 1,2-Diacyl-sn-glycerol => Phosphatidate. ATP + 1,2-Diacyl-sn-glycerol <=> ADP + Phosphatidate (R02240, EC 2.7.1.107). Catalysed by diacylglycerol kinase (ATP): dagK (Lokiarch_22060).
* sn-Glycero-3-phosphocholine => sn-Glycerol 3-phosphate + Choline. sn-Glycero-3-phosphocholine + H2O <=> Choline + sn-Glycerol 3-phosphate (R01030, EC 3.1.4.46). Catalysed by glycerophosphoryl diester phosphodiesterase: ugpQ_1 (Lokiarch_03020), ugpQ_2 (Lokiarch_27810), Lokiarch_31010.
* 1-Acyl-sn-glycerol 3-phosphate => Phosphatidate. Phosphatidate + CoA <=> 1-Acyl-sn-glycerol 3-phosphate + Acyl-CoA (R02241, EC 2.3.1.51). Catalysed by 1-acyl-sn-glycerol-3-phosphate acyltransferase: plsC_1 (Lokiarch_08780), Lokiarch_21750.
* sn-Glycerol 1-phosphate => 3-(O-Geranylgeranyl)-sn-glycerol 1-phosphate. Geranylgeranyl diphosphate + sn-Glycerol 1-phosphate <=> Diphosphate + 3-(O-Geranylgeranyl)-sn-glycerol 1-phosphate (R04158, EC 2.5.1.41). Catalysed by phosphoglycerol geranylgeranyltransferase: Lokiarch_51250.
* 3-(O-Geranylgeranyl)-sn-glycerol 1-phosphate => 2,3-Bis-(O-geranylgeranyl)-sn-glycerol 1-phosphate. Geranylgeranyl diphosphate + 3-(O-Geranylgeranyl)-sn-glycerol 1-phosphate <=> Diphosphate + 2,3-Bis-(O-geranylgeranyl)-sn-glycerol 1-phosphate (R04520, EC 2.5.1.42). Catalysed by geranylgeranylglycerol-phosphate geranylgeranyltransferase: Lokiarch_49020.
* 2,3-Bis-(O-geranylgeranyl)-sn-glycerol 1-phosphate => CDP-2,3-bis-(O-geranylgeranyl)-sn-glycerol. CTP + 2,3-Bis-(O-geranylgeranyl)-sn-glycerol 1-phosphate <=> Diphosphate + CDP-2,3-bis-(O-geranylgeranyl)-sn-glycerol (R08966, EC 2.7.7.67). Catalysed by CDP-2,3-bis-(O-geranylgeranyl)-sn-glycerol synthase: Lokiarch_20290, Lokiarch_25840.
* CDP-2,3-bis-(O-geranylgeranyl)-sn-glycerol => 2,3-Bis-(O-geranylgeranyl)-sn-glycero-1-phospho-L-serine. CDP-2,3-bis-(O-geranylgeranyl)-sn-glycerol + L-Serine <=> CMP + 2,3-Bis-(O-geranylgeranyl)-sn-glycero-1-phospho-L-serine (R10255, EC 2.7.8.38). Catalysed by archaetidylserine synthase: Lokiarch_19230, Lokiarch_20140.
* 2,3-Bis-(O-geranylgeranyl)-sn-glycerol 1-phosphate => 2,3-Bis-(O-phytanyl)-sn-glycerol 1-phosphate. 2,3-Bis-(O-phytanyl)-sn-glycerol 1-phosphate + 8 NAD+ <=> 2,3-Bis-(O-geranylgeranyl)-sn-glycerol 1-phosphate + 8 NADH + 8 H+ (R10325, EC 1.3.1.101). Catalysed by digeranylgeranylglycerophospholipid reductase: Lokiarch_51240.
* 2,3-Bis-(O-geranylgeranyl)-sn-glycerol 1-phosphate => 2,3-Bis-(O-phytanyl)-sn-glycerol 1-phosphate. 2,3-Bis-(O-phytanyl)-sn-glycerol 1-phosphate + 8 NADP+ <=> 2,3-Bis-(O-geranylgeranyl)-sn-glycerol 1-phosphate + 8 NADPH + 8 H+ (R10326, EC 1.3.1.101). Catalysed by digeranylgeranylglycerophospholipid reductase: Lokiarch_51240.
* 2,3-Bis-(O-geranylgeranyl)-sn-glycerol 1-phosphate => 2,3-Bis-(O-phytanyl)-sn-glycerol 1-phosphate. 2,3-Bis-(O-phytanyl)-sn-glycerol 1-phosphate + Acceptor <=> 2,3-Bis-(O-geranylgeranyl)-sn-glycerol 1-phosphate + Reduced acceptor (R10331, EC 1.3.7.11). Catalysed by digeranylgeranylglycerophospholipid reductase: Lokiarch_51240.
* sn-Glycerol 3-phosphate <=> Glycerone phosphate. sn-Glycerol 3-phosphate + FAD <=> Glycerone phosphate + FADH2 (R00848, EC 1.1.5.3). Catalysed by glycerol-3-phosphate dehydrogenase: Lokiarch_08920, lhgO (Lokiarch_15140), glpD_1 (Lokiarch_20940), glpD_2 (Lokiarch_24670), glpD_3 (Lokiarch_36480).
* sn-Glycerol 3-phosphate => 1-Acyl-sn-glycerol 3-phosphate. Acyl phosphate + sn-Glycerol 3-phosphate <=> 1-Acyl-sn-glycerol 3-phosphate + Orthophosphate (R12241, EC 2.3.1.275). Catalysed by acyl phosphate:glycerol-3-phosphate acyltransferase: plsY (Lokiarch_28200).
* sn-Glycero-3-phosphoethanolamine => Ethanolamine + sn-Glycerol 3-phosphate. sn-Glycero-3-phosphoethanolamine + H2O <=> Ethanolamine + sn-Glycerol 3-phosphate (R01470, EC 3.1.4.46). Catalysed by glycerophosphoryl diester phosphodiesterase: ugpQ_1, ugpQ_2, Lokiarch_31010.
